Thiamine diphosphate biosynthesis in Streptosporangium becharense

Class: Cofactor biosynthesis. Proteins placed by automatic annotation (unreviewed entries).

Sub-pathway: 4-amino-2-methyl-5-diphosphomethylpyrimidine from 5-amino-1-(5-phospho-D-ribosyl)imidazole
Step 2 of 3: hydroxymethylpyrimidine kinase (EC 2.7.1.49); phosphooxymethylpyrimidine kinase (EC 2.7.4.7). Genes: F4562_004560 (A0A7W9IK02)
  4-amino-5-hydroxymethyl-2-methylpyrimidine + ATP = 4-amino-2-methyl-5-(phosphooxymethyl)pyrimidine + ADP + H(+) [RHEA:23096]
  4-amino-2-methyl-5-(phosphooxymethyl)pyrimidine + ATP = 4-amino-2-methyl-5-(diphosphooxymethyl)pyrimidine + ADP [RHEA:19893]

Sub-pathway: thiamine phosphate from 4-amino-2-methyl-5-diphosphomethylpyrimidine and 4-methyl-5-(2-phosphoethyl)-thiazole
Step 1 of 1: thiamine phosphate synthase (EC 2.5.1.3). Genes: thiE (F4562_001451, A0A7W9ICV1)
  4-methyl-5-(2-phosphooxyethyl)-thiazole + 4-amino-2-methyl-5-(diphosphooxymethyl)pyrimidine + H(+) = thiamine phosphate + diphosphate [RHEA:22328]
  2-[(2R,5Z)-2-carboxy-4-methylthiazol-5(2H)-ylidene]ethyl phosphate + 4-amino-2-methyl-5-(diphosphooxymethyl)pyrimidine + 2 H(+) = thiamine phosphate + CO2 + diphosphate [RHEA:47844]
  2-(2-carboxy-4-methylthiazol-5-yl)ethyl phosphate + 4-amino-2-methyl-5-(diphosphooxymethyl)pyrimidine + 2 H(+) = thiamine phosphate + CO2 + diphosphate [RHEA:47848]

Sub-pathway: thiamine diphosphate from thiamine phosphate
Step 1 of 1: thiamine-phosphate kinase (EC 2.7.4.16). Genes: thiL (F4562_004558, A0A7W9IJM6)
  thiamine phosphate + ATP = thiamine diphosphate + ADP [RHEA:15913]

Not placed at a step:
Member: glycine oxidase (EC 1.4.3.19). Genes: F4562_001454 (A0A7W9ICZ0)
  glycine + O2 + H2O = glyoxylate + H2O2 + NH4(+) [RHEA:11532]
Member: tRNA uracil 4-sulfurtransferase (EC 2.8.1.4). Genes: thiI (F4562_001465, A0A7W9ICX9)
  [ThiI sulfur-carrier protein]-S-sulfanyl-L-cysteine + a uridine in tRNA + 2 reduced [2Fe-2S]-[ferredoxin] + ATP + H(+) = [ThiI sulfur-carrier protein]-L-cysteine + a 4-thiouridine in tRNA + 2 oxidized [2Fe-2S]-[ferredoxin] + AMP + diphosphate [RHEA:24176]
  [ThiS sulfur-carrier protein]-C-terminal Gly-Gly-AMP + S-sulfanyl-L-cysteinyl-[cysteine desulfurase] + AH2 = [ThiS sulfur-carrier protein]-C-terminal-Gly-aminoethanethioate + L-cysteinyl-[cysteine desulfurase] + A + AMP + 2 H(+) [RHEA:43340]
Member: phosphomethylpyrimidine synthase (EC 4.1.99.17). Genes: thiC (F4562_000584, A0A7W9IB74)
  5-amino-1-(5-phospho-beta-D-ribosyl)imidazole + S-adenosyl-L-methionine = 4-amino-2-methyl-5-(phosphooxymethyl)pyrimidine + CO + 5'-deoxyadenosine + formate + L-methionine + 3 H(+) [RHEA:24840]
Member: thiazole synthase (EC 2.8.1.10). Genes: thiG (F4562_001456, A0A7W9IDV9)
  [ThiS sulfur-carrier protein]-C-terminal-Gly-aminoethanethioate + 2-iminoacetate + 1-deoxy-D-xylulose 5-phosphate = [ThiS sulfur-carrier protein]-C-terminal Gly-Gly + 2-[(2R,5Z)-2-carboxy-4-methylthiazol-5(2H)-ylidene]ethyl phosphate + 2 H2O + H(+) [RHEA:26297]
Member: aminopyrimidine aminohydrolase (EC 3.5.99.2). Genes: F4562_005748 (A0A7W9MJH7)
  4-amino-5-aminomethyl-2-methylpyrimidine + H2O = 4-amino-5-hydroxymethyl-2-methylpyrimidine + NH4(+) [RHEA:31799]
  thiamine + H2O = 5-(2-hydroxyethyl)-4-methylthiazole + 4-amino-5-hydroxymethyl-2-methylpyrimidine + H(+) [RHEA:17509]
